Organism: Saccharopolyspora terrae. Proteins placed by automatic annotation (unreviewed entries).

Sub-pathway: glycine from L-serine
Step 1 of 1: glycine hydroxymethyltransferase (EC 2.1.2.1). Genes: glyA (E1181_26245, A0A4R4VLZ1), glyA (E1181_21060, A0A4V2YAC6)
  (6R)-5,10-methylene-5,6,7,8-tetrahydrofolate + glycine + H2O = (6S)-5,6,7,8-tetrahydrofolate + L-serine [RHEA:15481]

Pathway: glycine biosynthesis (amino-acid biosynthesis) in Saccharopolyspora terrae.
